A KEGG organism pathway
Organism: Thermococcus guaymasensis (Prokaryotes > Archaea > Methanobacteriota > Thermococcus)
Derived from the reference map by orthology, which does not show that the pathway is active here.

Genes:
  X802_00375: ribonucleotide-diphosphate reductase subunit beta [K14561]
  X802_06260: C/D box methylation guide ribonucleoprotein complex aNOP56 subunit [K14564]
  X802_07890: ribosome biogenesis protein Nop10 [K11130]
  X802_10855: 16S rRNA methyltransferase [K14568; EC 2.1.1.260]
  X802_03095: ribonuclease P [K03538; EC 3.1.26.5]
  X802_07265: ribonuclease P [K03537; EC 3.1.26.5]
  X802_02415: ribonuclease P [K03539; EC 3.1.26.5]
  X802_07030: hypothetical protein [K06943]
  X802_08555: nonsense-mediated mRNA decay protein [K07562]
  X802_01345: translation initiation factor 6 [K03264]
  X802_09620: kinase [K18532; EC 2.7.4.3]
  X802_10870: hypothetical protein [K07178; EC 2.7.11.1]
  X802_10810: tyrosine-protein kinase [K07179; EC 2.7.11.1]

The pathway described above: Ribosome biogenesis in eukaryotes - Thermococcus guaymasensis
KEGG pathway tgy03008
Class: Genetic Information Processing > Translation
